Pathway: beta-Lactam resistance - Podospora pseudocomata
KEGG pathway ppsd01501
Organism: Podospora pseudocomata (Eukaryotes > Fungi > Ascomycetes > Sordariomycetes)
Genes are placed on KEGG's reference pathway by orthology. The organism may not use every step.
Class: Human Diseases > Drug resistance: antimicrobial

[Genes]
- QC762_408720 (87910235): hypothetical protein [K01207; EC 3.2.1.52]
